# Arachidonic acid metabolism - Charadrius vociferus (killdeer)
KEGG pathway cvf00590
Organism: Charadrius vociferus (killdeer) (Eukaryotes > Animals > Birds > other Neoaves)
Derived from the reference map by orthology, which does not show that the pathway is active here.
Class: Metabolism > Lipid metabolism

## Reactions
- Phosphatidylcholine <=> Arachidonate. Phosphatidylcholine + H2O <=> 1-Acyl-sn-glycero-3-phosphocholine + Arachidonate (R01317, EC 3.1.1.4). Catalysed by secretory phospholipase A2: PLA2G1B (104289648), PLA2G10 (104287883), 104281866, 104286498, PLA2G12A (104286873), PLA2G12B (104286989), 104290805, 104290823, PLA2G2E (104290824); cytosolic phospholipase A2: PLA2G4A (104285930), 104289066, 104289067, 104289068, 104289079, 104289080, 104289081, PLA2G4F (104289082), 104295912; calcium-independent phospholipase A2: PLA2G6 (104283631).
- Arachidonate => Prostaglandin G2. Arachidonate + 2 Oxygen <=> Prostaglandin G2 (R01590, EC 1.14.99.1). Catalysed by prostaglandin-endoperoxide synthase 1: PTGS1 (104292846); prostaglandin-endoperoxide synthase 2: PTGS2 (104285913).
- Prostaglandin G2 => Prostaglandin H2. Prostaglandin H2 + Acceptor + H2O <=> Prostaglandin G2 + Reduced acceptor (R00073, EC 1.14.99.1). Catalysed by prostaglandin-endoperoxide synthase 1: PTGS1; prostaglandin-endoperoxide synthase 2: PTGS2.
- Prostaglandin F2alpha => 15-Keto-prostaglandin F2alpha. Prostaglandin F2alpha + NAD+ <=> 15-Keto-prostaglandin F2alpha + NADH + H+ (R02683, EC 1.1.1.141). Catalysed by 15-hydroxyprostaglandin dehydrogenase (NAD): HPGD (104283803).
- Prostaglandin H2 <=> Prostaglandin E2 (R02265, EC 5.3.99.3). Catalysed by microsomal prostaglandin-E synthase 2: PTGES2 (104289125); microsomal prostaglandin-E synthase 1: PTGES (104289107); cytosolic prostaglandin-E synthase: PTGES3 (104284475).
- Prostaglandin E2 => (5Z,13E)-11alpha-Hydroxy-9,15-dioxoprost-5,13-dienoate. Prostaglandin E2 + NAD+ <=> (5Z,13E)-11alpha-Hydroxy-9,15-dioxoprost-5,13-dienoate + NADH + H+ (R02580, EC 1.1.1.141). Catalysed by 15-hydroxyprostaglandin dehydrogenase (NAD): HPGD.
- (5Z,13E)-11alpha-Hydroxy-9,15-dioxoprost-5,13-dienoate => (5Z)-11alpha-Hydroxy-9,15-dioxoprostanoate. (5Z)-11alpha-Hydroxy-9,15-dioxoprostanoate + NAD+ <=> (5Z,13E)-11alpha-Hydroxy-9,15-dioxoprost-5,13-dienoate + NADH + H+ (R04556, EC 1.3.1.48). Catalysed by prostaglandin reductase 3: PTGR3 (104287223); prostaglandin reductase 1: PTGR1 (104283888); prostaglandin reductase 2: PTGR2 (104284134).
- (5Z,13E)-11alpha-Hydroxy-9,15-dioxoprost-5,13-dienoate => (5Z)-11alpha-Hydroxy-9,15-dioxoprostanoate. (5Z)-11alpha-Hydroxy-9,15-dioxoprostanoate + NADP+ <=> (5Z,13E)-11alpha-Hydroxy-9,15-dioxoprost-5,13-dienoate + NADPH + H+ (R04557, EC 1.3.1.48). Catalysed by prostaglandin reductase 3: PTGR3; prostaglandin reductase 1: PTGR1; prostaglandin reductase 2: PTGR2.
- Prostaglandin E2 => Prostaglandin F2alpha. Prostaglandin F2alpha + NADP+ <=> Prostaglandin E2 + NADPH + H+ (R02581, EC 1.1.1.184, 1.1.1.189). Catalysed by carbonyl reductase 1: 104292004.
- Prostaglandin H2 <=> Prostaglandin D2 (R02266, EC 5.3.99.2). Catalysed by prostaglandin-H2 D-isomerase: PTGDS (104291070); prostaglandin-H2 D-isomerase / glutathione transferase: HPGDS (104284634).
- Prostaglandin H2 <=> Thromboxane A2 (R02268, EC 5.3.99.5). Catalysed by thromboxane-A synthase: TBXAS1 (104288583).
- 15(S)-HPETE => (15S)-15-Hydroxy-5,8,11-cis-13-trans-eicosatetraenoate. 2 Glutathione + 15(S)-HPETE <=> Glutathione disulfide + (15S)-15-Hydroxy-5,8,11-cis-13-trans-eicosatetraenoate + H2O (R07035, EC 1.11.1.12). Catalysed by phospholipid-hydroperoxide glutathione peroxidase: GPX4 (104287163).
- 15(S)-HPETE <=> 15H-11,12-EETA (R07042, EC 1.14.14.1). Catalysed by cytochrome P450 family 2 subfamily C: 104289750, 104281946; cytochrome P450 family 2 subfamily J: 104285547.
- 15H-11,12-EETA => 11,12,15-THETA. 15H-11,12-EETA + H2O <=> 11,12,15-THETA (R07044, EC 1.14.14.1). Catalysed by cytochrome P450 family 2 subfamily J: 104285547.
- 15(S)-HPETE <=> 11H-14,15-EETA (R07043, EC 1.14.14.1). Catalysed by cytochrome P450 family 2 subfamily C: 104289750, 104281946; cytochrome P450 family 2 subfamily J: 104285547.
- 11H-14,15-EETA => 11,14,15-THETA. 11H-14,15-EETA + H2O <=> 11,14,15-THETA (R07045, EC 1.14.14.1). Catalysed by cytochrome P450 family 2 subfamily J: 104285547.
- Arachidonate => 5(S)-HPETE. Arachidonate + Oxygen <=> 5(S)-HPETE (R01595, EC 1.13.11.34). Catalysed by arachidonate 5-lipoxygenase: ALOX5 (104289812).
- 5(S)-HPETE => Leukotriene A4. 5(S)-HPETE <=> Leukotriene A4 + H2O (R03058, EC 1.13.11.34). Catalysed by arachidonate 5-lipoxygenase: ALOX5.
- Leukotriene A4 => Leukotriene B4. Leukotriene A4 + H2O <=> Leukotriene B4 (R03057, EC 3.3.2.6). Catalysed by leukotriene-A4 hydrolase: LTA4H (104284316).
- Leukotriene B4 => 12-Keto-leukotriene B4. Leukotriene B4 + NAD+ <=> 12-Keto-leukotriene B4 + H+ + NADH (R03863, EC 1.3.1.48). Catalysed by prostaglandin reductase 3: PTGR3; prostaglandin reductase 1: PTGR1; prostaglandin reductase 2: PTGR2.
- Leukotriene B4 => 12-Keto-leukotriene B4. Leukotriene B4 + NADP+ <=> 12-Keto-leukotriene B4 + H+ + NADPH (R03864, EC 1.3.1.48). Catalysed by prostaglandin reductase 3: PTGR3; prostaglandin reductase 1: PTGR1; prostaglandin reductase 2: PTGR2.
- Leukotriene A4 => Leukotriene C4. Leukotriene A4 + Glutathione <=> Leukotriene C4 (R03059, EC 4.4.1.20). Catalysed by leukotriene-C4 synthase: 104293106, LTC4S (104293108).
- Leukotriene C4 => Leukotriene D4. Leukotriene C4 + H2O <=> Leukotriene D4 + L-Glutamate (R09875, EC 3.4.19.14). Catalysed by gamma-glutamyltranspeptidase / glutathione hydrolase / leukotriene-C4 hydrolase: GGT1 (104293686), GGT5 (104293687).
- 5(S)-HPETE => 5(S)-HETE. 2 Glutathione + 5(S)-HPETE <=> Glutathione disulfide + 5(S)-HETE + H2O (R07034, EC 1.11.1.12). Catalysed by phospholipid-hydroperoxide glutathione peroxidase: GPX4.
- 12(S)-HPETE => 12(S)-HETE. 2 Glutathione + 12(S)-HPETE <=> Glutathione disulfide + 12(S)-HETE + H2O (R13043, EC 1.11.1.12). Catalysed by phospholipid-hydroperoxide glutathione peroxidase: GPX4.
- Arachidonate => 20-HETE. Arachidonate + [Reduced NADPH---hemoprotein reductase] + Oxygen <=> 20-HETE + [Oxidized NADPH---hemoprotein reductase] + H2O (R07041, EC 1.14.14.80). Catalysed by long-chain fatty acid omega-monooxygenase: 104286877.
- Arachidonate => 19(S)-HETE. Arachidonate + [Reduced NADPH---hemoprotein reductase] + Oxygen <=> 19(S)-HETE + [Oxidized NADPH---hemoprotein reductase] + H2O (R07046, EC 1.14.14.1, 1.14.14.80). Catalysed by cytochrome P450 family 2 subfamily J: 104285547; long-chain fatty acid omega-monooxygenase: 104286877.
- Arachidonate => 14,15-EET. Arachidonate + Oxygen + NADPH + H+ <=> 14,15-EET + NADP+ + H2O (R07048, EC 1.14.14.1). Catalysed by cytochrome P450 family 2 subfamily C: 104289750, 104281946; cytochrome P450 family 2 subfamily J: 104285547.
- Arachidonate => 11,12-EET. Arachidonate + Oxygen + NADPH + H+ <=> 11,12-EET + NADP+ + H2O (R07050, EC 1.14.14.1). Catalysed by cytochrome P450 family 2 subfamily C: 104289750, 104281946; cytochrome P450 family 2 subfamily J: 104285547.
- Arachidonate => 8,9-EET. Arachidonate + Oxygen + NADPH + H+ <=> 8,9-EET + NADP+ + H2O (R07051, EC 1.14.14.1). Catalysed by cytochrome P450 family 2 subfamily C: 104289750, 104281946; cytochrome P450 family 2 subfamily J: 104285547.
- Arachidonate => 5,6-EET. Arachidonate + Oxygen + NADPH + H+ <=> 5,6-EET + NADP+ + H2O (R07052, EC 1.14.14.1). Catalysed by cytochrome P450 family 2 subfamily C: 104289750, 104281946; cytochrome P450 family 2 subfamily J: 104285547.
- Arachidonate => 16(R)-HETE. Arachidonate + Oxygen + NADPH + H+ <=> 16(R)-HETE + NADP+ + H2O (R07054, EC 1.14.14.1). Catalysed by cytochrome P450 family 2 subfamily C: 104289750, 104281946.
